One subsystem of 9925 (GEMsforTrophicLevels), a genome-scale metabolic model of Capra hircus: 24 reactions and 17 genes.

reaction | equation | compartment | EC | gene rule | PMID
HMR_5151 | 1827 ATP + 13 glycyl-tRNA(gly) + 1828 H2O + 63 L-alanyl-tRNA(ala) + 27 L-arginyl-tRNA(arg) + 17 L-asparaginyl-tRNA(asn) + 36 L-aspartyl-tRNA(asp) + 35 L-cysteinyl-tRNA(cys) + 20 L-glutaminyl-tRNA(gln) + 62 L-glutamyl-tRNA(glu) + 16 L-histidyl-tRNA(his) + 9 L-isoleucyl-tRNA(ile) + 64 L-leucyl-tRNA(leu) + 60 L-lysyl-tRNA(lys) + 7 L-methionyl-tRNA(met) + 35 L-phenylalanyl-tRNA(phe) + 24 L-prolyl-tRNA(pro) + 28 L-seryl-tRNA(ser) + 29 L-threonyl-tRNA(thr) + 2 L-tryptophanyl-tRNA(trp) + 19 L-tyrosyl-tRNA(tyr) + 43 L-valyl-tRNA(val) → 1827 ADP + albumin + 2425 H+ + 1827 Pi + 63 tRNA(ala) + 27 tRNA(arg) + 17 tRNA(asn) + 36 tRNA(asp) + 35 tRNA(cys) + 20 tRNA(gln) + 62 tRNA(glu) + 13 tRNA(gly) + 16 tRNA(his) + 9 tRNA(ile) + 64 tRNA(leu) + 60 tRNA(lys) + 7 tRNA(met) + 35 tRNA(phe) + 24 tRNA(pro) + 28 tRNA(ser) + 29 tRNA(thr) + 2 tRNA(trp) + 19 tRNA(tyr) + 43 tRNA(val) | cytosol | - | ALB | -
HMR_5152 | 1269 ATP + 16 glycyl-tRNA(gly) + 1270 H2O + 34 L-alanyl-tRNA(ala) + 16 L-arginyl-tRNA(arg) + 19 L-asparaginyl-tRNA(asn) + 25 L-aspartyl-tRNA(asp) + 3 L-cysteinyl-tRNA(cys) + 17 L-glutaminyl-tRNA(gln) + 29 L-glutamyl-tRNA(glu) + 9 L-histidyl-tRNA(his) + 20 L-isoleucyl-tRNA(ile) + 59 L-leucyl-tRNA(leu) + 26 L-lysyl-tRNA(lys) + 14 L-methionyl-tRNA(met) + 25 L-phenylalanyl-tRNA(phe) + 16 L-prolyl-tRNA(pro) + 30 L-seryl-tRNA(ser) + 29 L-threonyl-tRNA(thr) + 3 L-tryptophanyl-tRNA(trp) + 9 L-tyrosyl-tRNA(tyr) + 24 L-valyl-tRNA(val) → 1269 ADP + antichymotrypsin + 1680 H+ + 1269 Pi + 34 tRNA(ala) + 16 tRNA(arg) + 19 tRNA(asn) + 25 tRNA(asp) + 3 tRNA(cys) + 17 tRNA(gln) + 29 tRNA(glu) + 16 tRNA(gly) + 9 tRNA(his) + 20 tRNA(ile) + 59 tRNA(leu) + 26 tRNA(lys) + 14 tRNA(met) + 25 tRNA(phe) + 16 tRNA(pro) + 30 tRNA(ser) + 29 tRNA(thr) + 3 tRNA(trp) + 9 tRNA(tyr) + 24 tRNA(val) | cytosol | - | LOC108634890 or LOC102174926 or LOC102174291 or LOC102186111 or LOC102174166 or LOC102175387 | -
HMR_5153 | 1254 ATP + 24 glycyl-tRNA(gly) + 1255 H2O + 26 L-alanyl-tRNA(ala) + 7 L-arginyl-tRNA(arg) + 19 L-asparaginyl-tRNA(asn) + 24 L-aspartyl-tRNA(asp) + 3 L-cysteinyl-tRNA(cys) + 18 L-glutaminyl-tRNA(gln) + 32 L-glutamyl-tRNA(glu) + 13 L-histidyl-tRNA(his) + 20 L-isoleucyl-tRNA(ile) + 51 L-leucyl-tRNA(leu) + 34 L-lysyl-tRNA(lys) + 10 L-methionyl-tRNA(met) + 27 L-phenylalanyl-tRNA(phe) + 19 L-prolyl-tRNA(pro) + 25 L-seryl-tRNA(ser) + 30 L-threonyl-tRNA(thr) + 3 L-tryptophanyl-tRNA(trp) + 6 L-tyrosyl-tRNA(tyr) + 27 L-valyl-tRNA(val) → 1254 ADP + antitrypsin + 1657 H+ + 1254 Pi + 26 tRNA(ala) + 7 tRNA(arg) + 19 tRNA(asn) + 24 tRNA(asp) + 3 tRNA(cys) + 18 tRNA(gln) + 32 tRNA(glu) + 24 tRNA(gly) + 13 tRNA(his) + 20 tRNA(ile) + 51 tRNA(leu) + 34 tRNA(lys) + 10 tRNA(met) + 27 tRNA(phe) + 19 tRNA(pro) + 25 tRNA(ser) + 30 tRNA(thr) + 3 tRNA(trp) + 6 tRNA(tyr) + 27 tRNA(val) | cytosol | - | LOC102185401 | -
HMR_5154 | 13683 ATP + 207 glycyl-tRNA(gly) + 13684 H2O + 275 L-alanyl-tRNA(ala) + 150 L-arginyl-tRNA(arg) + 247 L-asparaginyl-tRNA(asn) + 233 L-aspartyl-tRNA(asp) + 25 L-cysteinyl-tRNA(cys) + 230 L-glutaminyl-tRNA(gln) + 298 L-glutamyl-tRNA(glu) + 115 L-histidyl-tRNA(his) + 285 L-isoleucyl-tRNA(ile) + 533 L-leucyl-tRNA(leu) + 357 L-lysyl-tRNA(lys) + 79 L-methionyl-tRNA(met) + 224 L-phenylalanyl-tRNA(phe) + 171 L-prolyl-tRNA(pro) + 392 L-seryl-tRNA(ser) + 300 L-threonyl-tRNA(thr) + 37 L-tryptophanyl-tRNA(trp) + 151 L-tyrosyl-tRNA(tyr) + 252 L-valyl-tRNA(val) → 13683 ADP + apoB100 + 18220 H+ + 13683 Pi + 275 tRNA(ala) + 150 tRNA(arg) + 247 tRNA(asn) + 233 tRNA(asp) + 25 tRNA(cys) + 230 tRNA(gln) + 298 tRNA(glu) + 207 tRNA(gly) + 115 tRNA(his) + 285 tRNA(ile) + 533 tRNA(leu) + 357 tRNA(lys) + 79 tRNA(met) + 224 tRNA(phe) + 171 tRNA(pro) + 392 tRNA(ser) + 300 tRNA(thr) + 37 tRNA(trp) + 151 tRNA(tyr) + 252 tRNA(val) | cytosol | - | APOB | -
HMR_5155 | 372 ATP + 6 glycyl-tRNA(gly) + 373 H2O + 11 L-alanyl-tRNA(ala) + 9 L-arginyl-tRNA(arg) + L-asparaginyl-tRNA(asn) + 8 L-aspartyl-tRNA(asp) + 2 L-cysteinyl-tRNA(cys) + 7 L-glutaminyl-tRNA(gln) + 5 L-glutamyl-tRNA(glu) + L-histidyl-tRNA(his) + 4 L-isoleucyl-tRNA(ile) + 20 L-leucyl-tRNA(leu) + 4 L-lysyl-tRNA(lys) + 5 L-methionyl-tRNA(met) + 3 L-phenylalanyl-tRNA(phe) + 9 L-prolyl-tRNA(pro) + 8 L-seryl-tRNA(ser) + 6 L-threonyl-tRNA(thr) + 4 L-tyrosyl-tRNA(tyr) + 11 L-valyl-tRNA(val) → 372 ADP + apo-[ACP] + 496 H+ + 372 Pi + 11 tRNA(ala) + 9 tRNA(arg) + tRNA(asn) + 8 tRNA(asp) + 2 tRNA(cys) + 7 tRNA(gln) + 5 tRNA(glu) + 6 tRNA(gly) + tRNA(his) + 4 tRNA(ile) + 20 tRNA(leu) + 4 tRNA(lys) + 5 tRNA(met) + 3 tRNA(phe) + 9 tRNA(pro) + 8 tRNA(ser) + 6 tRNA(thr) + 4 tRNA(tyr) + 11 tRNA(val) | cytosol | - | - | -
HMR_5156 | 261 ATP + 3 glycyl-tRNA(gly) + 262 H2O + 3 L-alanyl-tRNA(ala) + L-arginyl-tRNA(arg) + L-asparaginyl-tRNA(asn) + 13 L-aspartyl-tRNA(asp) + L-cysteinyl-tRNA(cys) + 3 L-glutaminyl-tRNA(gln) + 9 L-glutamyl-tRNA(glu) + L-histidyl-tRNA(his) + 8 L-isoleucyl-tRNA(ile) + 10 L-leucyl-tRNA(leu) + 7 L-lysyl-tRNA(lys) + 5 L-methionyl-tRNA(met) + 3 L-phenylalanyl-tRNA(phe) + 5 L-prolyl-tRNA(pro) + 3 L-seryl-tRNA(ser) + L-threonyl-tRNA(thr) + 4 L-tyrosyl-tRNA(tyr) + 6 L-valyl-tRNA(val) → 261 ADP + 334 H+ + mitoApo-[ACP] + 261 Pi + 3 tRNA(ala) + tRNA(arg) + tRNA(asn) + 13 tRNA(asp) + tRNA(cys) + 3 tRNA(gln) + 9 tRNA(glu) + 3 tRNA(gly) + tRNA(his) + 8 tRNA(ile) + 10 tRNA(leu) + 7 tRNA(lys) + 5 tRNA(met) + 3 tRNA(phe) + 5 tRNA(pro) + 3 tRNA(ser) + tRNA(thr) + 4 tRNA(tyr) + 6 tRNA(val) | cytosol | - | - | -
HMR_5158 | 303 ATP + 5 glycyl-tRNA(gly) + 304 H2O + 7 L-alanyl-tRNA(ala) + 2 L-arginyl-tRNA(arg) + L-asparaginyl-tRNA(asn) + 4 L-aspartyl-tRNA(asp) + 8 L-glutaminyl-tRNA(gln) + 8 L-glutamyl-tRNA(glu) + L-isoleucyl-tRNA(ile) + 15 L-leucyl-tRNA(leu) + 6 L-lysyl-tRNA(lys) + 3 L-methionyl-tRNA(met) + 4 L-phenylalanyl-tRNA(phe) + 5 L-prolyl-tRNA(pro) + 9 L-seryl-tRNA(ser) + 10 L-threonyl-tRNA(thr) + L-tryptophanyl-tRNA(trp) + 5 L-tyrosyl-tRNA(tyr) + 7 L-valyl-tRNA(val) → 303 ADP + apoC2 + 400 H+ + 303 Pi + 7 tRNA(ala) + 2 tRNA(arg) + tRNA(asn) + 4 tRNA(asp) + 8 tRNA(gln) + 8 tRNA(glu) + 5 tRNA(gly) + tRNA(ile) + 15 tRNA(leu) + 6 tRNA(lys) + 3 tRNA(met) + 4 tRNA(phe) + 5 tRNA(pro) + 9 tRNA(ser) + 10 tRNA(thr) + tRNA(trp) + 5 tRNA(tyr) + 7 tRNA(val) | cytosol | - | APOC2 | -
HMR_5159 | 297 ATP + 3 glycyl-tRNA(gly) + 298 H2O + 15 L-alanyl-tRNA(ala) + 4 L-arginyl-tRNA(arg) + 7 L-aspartyl-tRNA(asp) + 6 L-glutaminyl-tRNA(gln) + 5 L-glutamyl-tRNA(glu) + L-histidyl-tRNA(his) + 11 L-leucyl-tRNA(leu) + 6 L-lysyl-tRNA(lys) + 3 L-methionyl-tRNA(met) + 4 L-phenylalanyl-tRNA(phe) + 3 L-prolyl-tRNA(pro) + 12 L-seryl-tRNA(ser) + 5 L-threonyl-tRNA(thr) + 3 L-tryptophanyl-tRNA(trp) + 2 L-tyrosyl-tRNA(tyr) + 9 L-valyl-tRNA(val) → 297 ADP + apoC3 + 394 H+ + 297 Pi + 15 tRNA(ala) + 4 tRNA(arg) + 7 tRNA(asp) + 6 tRNA(gln) + 5 tRNA(glu) + 3 tRNA(gly) + tRNA(his) + 11 tRNA(leu) + 6 tRNA(lys) + 3 tRNA(met) + 4 tRNA(phe) + 3 tRNA(pro) + 12 tRNA(ser) + 5 tRNA(thr) + 3 tRNA(trp) + 2 tRNA(tyr) + 9 tRNA(val) | cytosol | - | APOC3 | -
HMR_5160 | 8022 ATP + 262 glycyl-tRNA(gly) + 8023 H2O + 134 L-alanyl-tRNA(ala) + 134 L-arginyl-tRNA(arg) + 138 L-asparaginyl-tRNA(asn) + 176 L-aspartyl-tRNA(asp) + 48 L-cysteinyl-tRNA(cys) + 110 L-glutaminyl-tRNA(gln) + 186 L-glutamyl-tRNA(glu) + 62 L-histidyl-tRNA(his) + 104 L-isoleucyl-tRNA(ile) + 166 L-leucyl-tRNA(leu) + 154 L-lysyl-tRNA(lys) + 48 L-methionyl-tRNA(met) + 98 L-phenylalanyl-tRNA(phe) + 114 L-prolyl-tRNA(pro) + 278 L-seryl-tRNA(ser) + 182 L-threonyl-tRNA(thr) + 60 L-tryptophanyl-tRNA(trp) + 98 L-tyrosyl-tRNA(tyr) + 122 L-valyl-tRNA(val) → 8022 ADP + fibrinogen + 10622 H+ + 8022 Pi + 134 tRNA(ala) + 134 tRNA(arg) + 138 tRNA(asn) + 176 tRNA(asp) + 48 tRNA(cys) + 110 tRNA(gln) + 186 tRNA(glu) + 262 tRNA(gly) + 62 tRNA(his) + 104 tRNA(ile) + 166 tRNA(leu) + 154 tRNA(lys) + 48 tRNA(met) + 98 tRNA(phe) + 114 tRNA(pro) + 278 tRNA(ser) + 182 tRNA(thr) + 60 tRNA(trp) + 98 tRNA(tyr) + 122 tRNA(val) | cytosol | - | ENSCHIG00000006146 | -
HMR_5161 | 1218 ATP + 31 glycyl-tRNA(gly) + 1219 H2O + 30 L-alanyl-tRNA(ala) + 9 L-arginyl-tRNA(arg) + 21 L-asparaginyl-tRNA(asn) + 25 L-aspartyl-tRNA(asp) + 12 L-cysteinyl-tRNA(cys) + 17 L-glutaminyl-tRNA(gln) + 25 L-glutamyl-tRNA(glu) + 13 L-histidyl-tRNA(his) + 18 L-isoleucyl-tRNA(ile) + 31 L-leucyl-tRNA(leu) + 35 L-lysyl-tRNA(lys) + 5 L-methionyl-tRNA(met) + 8 L-phenylalanyl-tRNA(phe) + 21 L-prolyl-tRNA(pro) + 18 L-seryl-tRNA(ser) + 22 L-threonyl-tRNA(thr) + 8 L-tryptophanyl-tRNA(trp) + 21 L-tyrosyl-tRNA(tyr) + 36 L-valyl-tRNA(val) → 1218 ADP + 1618 H+ + haptoglobin + 1218 Pi + 30 tRNA(ala) + 9 tRNA(arg) + 21 tRNA(asn) + 25 tRNA(asp) + 12 tRNA(cys) + 17 tRNA(gln) + 25 tRNA(glu) + 31 tRNA(gly) + 13 tRNA(his) + 18 tRNA(ile) + 31 tRNA(leu) + 35 tRNA(lys) + 5 tRNA(met) + 8 tRNA(phe) + 21 tRNA(pro) + 18 tRNA(ser) + 22 tRNA(thr) + 8 tRNA(trp) + 21 tRNA(tyr) + 36 tRNA(val) | cytosol | - | - | -
HMR_5162 | 2430 ATP + 62 glycyl-tRNA(gly) + 2431 H2O + 37 L-alanyl-tRNA(ala) + 42 L-arginyl-tRNA(arg) + 40 L-asparaginyl-tRNA(asn) + 36 L-aspartyl-tRNA(asp) + 48 L-cysteinyl-tRNA(cys) + 31 L-glutaminyl-tRNA(gln) + 56 L-glutamyl-tRNA(glu) + 24 L-histidyl-tRNA(his) + 22 L-isoleucyl-tRNA(ile) + 48 L-leucyl-tRNA(leu) + 49 L-lysyl-tRNA(lys) + 11 L-methionyl-tRNA(met) + 21 L-phenylalanyl-tRNA(phe) + 69 L-prolyl-tRNA(pro) + 56 L-seryl-tRNA(ser) + 61 L-threonyl-tRNA(thr) + 19 L-tryptophanyl-tRNA(trp) + 30 L-tyrosyl-tRNA(tyr) + 48 L-valyl-tRNA(val) → 2430 ADP + 3239 H+ + 2430 Pi + plasminogen + 37 tRNA(ala) + 42 tRNA(arg) + 40 tRNA(asn) + 36 tRNA(asp) + 48 tRNA(cys) + 31 tRNA(gln) + 56 tRNA(glu) + 62 tRNA(gly) + 24 tRNA(his) + 22 tRNA(ile) + 48 tRNA(leu) + 49 tRNA(lys) + 11 tRNA(met) + 21 tRNA(phe) + 69 tRNA(pro) + 56 tRNA(ser) + 61 tRNA(thr) + 19 tRNA(trp) + 30 tRNA(tyr) + 48 tRNA(val) | cytosol | - | PLG | -
HMR_5163 | 1866 ATP + 49 glycyl-tRNA(gly) + 1867 H2O + 42 L-alanyl-tRNA(ala) + 44 L-arginyl-tRNA(arg) + 25 L-asparaginyl-tRNA(asn) + 35 L-aspartyl-tRNA(asp) + 26 L-cysteinyl-tRNA(cys) + 26 L-glutaminyl-tRNA(gln) + 51 L-glutamyl-tRNA(glu) + 13 L-histidyl-tRNA(his) + 22 L-isoleucyl-tRNA(ile) + 51 L-leucyl-tRNA(leu) + 29 L-lysyl-tRNA(lys) + 9 L-methionyl-tRNA(met) + 21 L-phenylalanyl-tRNA(phe) + 33 L-prolyl-tRNA(pro) + 38 L-seryl-tRNA(ser) + 36 L-threonyl-tRNA(thr) + 14 L-tryptophanyl-tRNA(trp) + 21 L-tyrosyl-tRNA(tyr) + 37 L-valyl-tRNA(val) → 1866 ADP + 2475 H+ + 1866 Pi + prothrombin + 42 tRNA(ala) + 44 tRNA(arg) + 25 tRNA(asn) + 35 tRNA(asp) + 26 tRNA(cys) + 26 tRNA(gln) + 51 tRNA(glu) + 49 tRNA(gly) + 13 tRNA(his) + 22 tRNA(ile) + 51 tRNA(leu) + 29 tRNA(lys) + 9 tRNA(met) + 21 tRNA(phe) + 33 tRNA(pro) + 38 tRNA(ser) + 36 tRNA(thr) + 14 tRNA(trp) + 21 tRNA(tyr) + 37 tRNA(val) | cytosol | - | F2 | -
HMR_5164 | 2094 ATP + 52 glycyl-tRNA(gly) + 2095 H2O + 61 L-alanyl-tRNA(ala) + 27 L-arginyl-tRNA(arg) + 34 L-asparaginyl-tRNA(asn) + 45 L-aspartyl-tRNA(asp) + 40 L-cysteinyl-tRNA(cys) + 17 L-glutaminyl-tRNA(gln) + 42 L-glutamyl-tRNA(glu) + 19 L-histidyl-tRNA(his) + 15 L-isoleucyl-tRNA(ile) + 65 L-leucyl-tRNA(leu) + 58 L-lysyl-tRNA(lys) + 10 L-methionyl-tRNA(met) + 28 L-phenylalanyl-tRNA(phe) + 32 L-prolyl-tRNA(pro) + 41 L-seryl-tRNA(ser) + 30 L-threonyl-tRNA(thr) + 8 L-tryptophanyl-tRNA(trp) + 26 L-tyrosyl-tRNA(tyr) + 48 L-valyl-tRNA(val) → [apotransferin] + 2094 ADP + 2790 H+ + 2094 Pi + 61 tRNA(ala) + 27 tRNA(arg) + 34 tRNA(asn) + 45 tRNA(asp) + 40 tRNA(cys) + 17 tRNA(gln) + 42 tRNA(glu) + 52 tRNA(gly) + 19 tRNA(his) + 15 tRNA(ile) + 65 tRNA(leu) + 58 tRNA(lys) + 10 tRNA(met) + 28 tRNA(phe) + 32 tRNA(pro) + 41 tRNA(ser) + 30 tRNA(thr) + 8 tRNA(trp) + 26 tRNA(tyr) + 48 tRNA(val) | cytosol | - | TFRC | -
HMR_5165 | 951 ATP + 18 glycyl-tRNA(gly) + 952 H2O + 39 L-alanyl-tRNA(ala) + 34 L-arginyl-tRNA(arg) + L-asparaginyl-tRNA(asn) + 11 L-aspartyl-tRNA(asp) + 2 L-cysteinyl-tRNA(cys) + 32 L-glutaminyl-tRNA(gln) + 40 L-glutamyl-tRNA(glu) + 2 L-histidyl-tRNA(his) + 2 L-isoleucyl-tRNA(ile) + 41 L-leucyl-tRNA(leu) + 13 L-lysyl-tRNA(lys) + 8 L-methionyl-tRNA(met) + 4 L-phenylalanyl-tRNA(phe) + 8 L-prolyl-tRNA(pro) + 14 L-seryl-tRNA(ser) + 12 L-threonyl-tRNA(thr) + 8 L-tryptophanyl-tRNA(trp) + 4 L-tyrosyl-tRNA(tyr) + 24 L-valyl-tRNA(val) → 951 ADP + apoE + 1264 H+ + 951 Pi + 39 tRNA(ala) + 34 tRNA(arg) + tRNA(asn) + 11 tRNA(asp) + 2 tRNA(cys) + 32 tRNA(gln) + 40 tRNA(glu) + 18 tRNA(gly) + 2 tRNA(his) + 2 tRNA(ile) + 41 tRNA(leu) + 13 tRNA(lys) + 8 tRNA(met) + 4 tRNA(phe) + 8 tRNA(pro) + 14 tRNA(ser) + 12 tRNA(thr) + 8 tRNA(trp) + 4 tRNA(tyr) + 24 tRNA(val) | cytosol | - | APOE | -
HMR_5166 | 801 ATP + 11 glycyl-tRNA(gly) + 802 H2O + 23 L-alanyl-tRNA(ala) + 17 L-arginyl-tRNA(arg) + 5 L-asparaginyl-tRNA(asn) + 16 L-aspartyl-tRNA(asp) + 19 L-glutaminyl-tRNA(gln) + 30 L-glutamyl-tRNA(glu) + 6 L-histidyl-tRNA(his) + 41 L-leucyl-tRNA(leu) + 22 L-lysyl-tRNA(lys) + 4 L-methionyl-tRNA(met) + 8 L-phenylalanyl-tRNA(phe) + 10 L-prolyl-tRNA(pro) + 16 L-seryl-tRNA(ser) + 12 L-threonyl-tRNA(thr) + 5 L-tryptophanyl-tRNA(trp) + 7 L-tyrosyl-tRNA(tyr) + 15 L-valyl-tRNA(val) → 801 ADP + apoA1 + 1061 H+ + 801 Pi + 23 tRNA(ala) + 17 tRNA(arg) + 5 tRNA(asn) + 16 tRNA(asp) + 19 tRNA(gln) + 30 tRNA(glu) + 11 tRNA(gly) + 6 tRNA(his) + 41 tRNA(leu) + 22 tRNA(lys) + 4 tRNA(met) + 8 tRNA(phe) + 10 tRNA(pro) + 16 tRNA(ser) + 12 tRNA(thr) + 5 tRNA(trp) + 7 tRNA(tyr) + 15 tRNA(val) | cytosol | 3.4.24.19 | BMP1 | -
HMR_5167 | 315 ATP + 5 glycyl-tRNA(gly) + 316 H2O + 8 L-alanyl-tRNA(ala) + 3 L-asparaginyl-tRNA(asn) + 7 L-aspartyl-tRNA(asp) + 5 L-cysteinyl-tRNA(cys) + 5 L-glutaminyl-tRNA(gln) + 10 L-glutamyl-tRNA(glu) + L-histidyl-tRNA(his) + 4 L-isoleucyl-tRNA(ile) + 6 L-leucyl-tRNA(leu) + 12 L-lysyl-tRNA(lys) + 3 L-methionyl-tRNA(met) + 9 L-phenylalanyl-tRNA(phe) + 3 L-prolyl-tRNA(pro) + 7 L-seryl-tRNA(ser) + 4 L-threonyl-tRNA(thr) + L-tryptophanyl-tRNA(trp) + L-tyrosyl-tRNA(tyr) + 11 L-valyl-tRNA(val) → 315 ADP + 415 H+ + 315 Pi + thioredoxin + 8 tRNA(ala) + 3 tRNA(asn) + 7 tRNA(asp) + 5 tRNA(cys) + 5 tRNA(gln) + 10 tRNA(glu) + 5 tRNA(gly) + tRNA(his) + 4 tRNA(ile) + 6 tRNA(leu) + 12 tRNA(lys) + 3 tRNA(met) + 9 tRNA(phe) + 3 tRNA(pro) + 7 tRNA(ser) + 4 tRNA(thr) + tRNA(trp) + tRNA(tyr) + 11 tRNA(val) | cytosol | - | - | 14702039, 15164053, 16097034, 1874447, 1998498, 2176490, 2785919, 3170595
HMR_5168 | 498 ATP + 10 glycyl-tRNA(gly) + 499 H2O + 11 L-alanyl-tRNA(ala) + 9 L-arginyl-tRNA(arg) + 4 L-asparaginyl-tRNA(asn) + 12 L-aspartyl-tRNA(asp) + 3 L-cysteinyl-tRNA(cys) + 10 L-glutaminyl-tRNA(gln) + 6 L-glutamyl-tRNA(glu) + 3 L-histidyl-tRNA(his) + 9 L-isoleucyl-tRNA(ile) + 15 L-leucyl-tRNA(leu) + 11 L-lysyl-tRNA(lys) + 4 L-methionyl-tRNA(met) + 6 L-phenylalanyl-tRNA(phe) + 12 L-prolyl-tRNA(pro) + 8 L-seryl-tRNA(ser) + 12 L-threonyl-tRNA(thr) + 2 L-tryptophanyl-tRNA(trp) + 2 L-tyrosyl-tRNA(tyr) + 17 L-valyl-tRNA(val) → 498 ADP + 666 H+ + mitothioredoxin + 498 Pi + 11 tRNA(ala) + 9 tRNA(arg) + 4 tRNA(asn) + 12 tRNA(asp) + 3 tRNA(cys) + 10 tRNA(gln) + 6 tRNA(glu) + 10 tRNA(gly) + 3 tRNA(his) + 9 tRNA(ile) + 15 tRNA(leu) + 11 tRNA(lys) + 4 tRNA(met) + 6 tRNA(phe) + 12 tRNA(pro) + 8 tRNA(ser) + 12 tRNA(thr) + 2 tRNA(trp) + 2 tRNA(tyr) + 17 tRNA(val) | cytosol | - | - | 10591208, 12032145, 12080052, 15461802, 15489334, 16195549
HMR_5169 | 855 ATP + 21 glycyl-tRNA(gly) + 856 H2O + 21 L-alanyl-tRNA(ala) + 20 L-arginyl-tRNA(arg) + 11 L-asparaginyl-tRNA(asn) + 10 L-aspartyl-tRNA(asp) + 5 L-cysteinyl-tRNA(cys) + 17 L-glutaminyl-tRNA(gln) + 22 L-glutamyl-tRNA(glu) + 6 L-histidyl-tRNA(his) + 10 L-isoleucyl-tRNA(ile) + 31 L-leucyl-tRNA(leu) + 19 L-lysyl-tRNA(lys) + 12 L-methionyl-tRNA(met) + 6 L-phenylalanyl-tRNA(phe) + 12 L-prolyl-tRNA(pro) + 20 L-seryl-tRNA(ser) + 12 L-threonyl-tRNA(thr) + 5 L-tryptophanyl-tRNA(trp) + 4 L-tyrosyl-tRNA(tyr) + 21 L-valyl-tRNA(val) → 855 ADP + 1147 H+ + 855 Pi + STAR + 21 tRNA(ala) + 20 tRNA(arg) + 11 tRNA(asn) + 10 tRNA(asp) + 5 tRNA(cys) + 17 tRNA(gln) + 22 tRNA(glu) + 21 tRNA(gly) + 6 tRNA(his) + 10 tRNA(ile) + 31 tRNA(leu) + 19 tRNA(lys) + 12 tRNA(met) + 6 tRNA(phe) + 12 tRNA(pro) + 20 tRNA(ser) + 12 tRNA(thr) + 5 tRNA(trp) + 4 tRNA(tyr) + 21 tRNA(val) | cytosol | - | - | -
HMR_5170 | 579 ATP + 13 glycyl-tRNA(gly) + 580 H2O + 10 L-alanyl-tRNA(ala) + 4 L-arginyl-tRNA(arg) + 3 L-asparaginyl-tRNA(asn) + 9 L-aspartyl-tRNA(asp) + 8 L-cysteinyl-tRNA(cys) + 4 L-glutaminyl-tRNA(gln) + 11 L-glutamyl-tRNA(glu) + 3 L-histidyl-tRNA(his) + 12 L-isoleucyl-tRNA(ile) + 28 L-leucyl-tRNA(leu) + 11 L-lysyl-tRNA(lys) + 4 L-methionyl-tRNA(met) + 5 L-phenylalanyl-tRNA(phe) + 19 L-prolyl-tRNA(pro) + 20 L-seryl-tRNA(ser) + 10 L-threonyl-tRNA(thr) + 3 L-tryptophanyl-tRNA(trp) + 4 L-tyrosyl-tRNA(tyr) + 12 L-valyl-tRNA(val) → 579 ADP + GM2A + 767 H+ + 579 Pi + 10 tRNA(ala) + 4 tRNA(arg) + 3 tRNA(asn) + 9 tRNA(asp) + 8 tRNA(cys) + 4 tRNA(gln) + 11 tRNA(glu) + 13 tRNA(gly) + 3 tRNA(his) + 12 tRNA(ile) + 28 tRNA(leu) + 11 tRNA(lys) + 4 tRNA(met) + 5 tRNA(phe) + 19 tRNA(pro) + 20 tRNA(ser) + 10 tRNA(thr) + 3 tRNA(trp) + 4 tRNA(tyr) + 12 tRNA(val) | cytosol | - | - | -
HMR_5171 | 975 ATP + 28 glycyl-tRNA(gly) + 976 H2O + 38 L-alanyl-tRNA(ala) + 23 L-arginyl-tRNA(arg) + 5 L-asparaginyl-tRNA(asn) + 14 L-aspartyl-tRNA(asp) + 6 L-cysteinyl-tRNA(cys) + 7 L-glutaminyl-tRNA(gln) + 15 L-glutamyl-tRNA(glu) + 10 L-histidyl-tRNA(his) + 6 L-isoleucyl-tRNA(ile) + 37 L-leucyl-tRNA(leu) + 14 L-lysyl-tRNA(lys) + 14 L-methionyl-tRNA(met) + 10 L-phenylalanyl-tRNA(phe) + 26 L-prolyl-tRNA(pro) + 25 L-seryl-tRNA(ser) + 10 L-threonyl-tRNA(thr) + 3 L-tryptophanyl-tRNA(trp) + 14 L-tyrosyl-tRNA(tyr) + 20 L-valyl-tRNA(val) → 975 ADP + apocytochrome-C + 1308 H+ + 975 Pi + 38 tRNA(ala) + 23 tRNA(arg) + 5 tRNA(asn) + 14 tRNA(asp) + 6 tRNA(cys) + 7 tRNA(gln) + 15 tRNA(glu) + 28 tRNA(gly) + 10 tRNA(his) + 6 tRNA(ile) + 37 tRNA(leu) + 14 tRNA(lys) + 14 tRNA(met) + 10 tRNA(phe) + 26 tRNA(pro) + 25 tRNA(ser) + 10 tRNA(thr) + 3 tRNA(trp) + 14 tRNA(tyr) + 20 tRNA(val) | cytosol | - | - | -
HMR_5172 | 1050 ATP + 18 glycyl-tRNA(gly) + 1051 H2O + 22 L-alanyl-tRNA(ala) + 12 L-arginyl-tRNA(arg) + 12 L-asparaginyl-tRNA(asn) + 26 L-aspartyl-tRNA(asp) + 6 L-cysteinyl-tRNA(cys) + 14 L-glutaminyl-tRNA(gln) + 15 L-glutamyl-tRNA(glu) + 9 L-histidyl-tRNA(his) + 12 L-isoleucyl-tRNA(ile) + 39 L-leucyl-tRNA(leu) + 18 L-lysyl-tRNA(lys) + 8 L-methionyl-tRNA(met) + 20 L-phenylalanyl-tRNA(phe) + 15 L-prolyl-tRNA(pro) + 31 L-seryl-tRNA(ser) + 25 L-threonyl-tRNA(thr) + 7 L-tryptophanyl-tRNA(trp) + 13 L-tyrosyl-tRNA(tyr) + 28 L-valyl-tRNA(val) → 1050 ADP + glycogenin + 1389 H+ + 1050 Pi + 22 tRNA(ala) + 12 tRNA(arg) + 12 tRNA(asn) + 26 tRNA(asp) + 6 tRNA(cys) + 14 tRNA(gln) + 15 tRNA(glu) + 18 tRNA(gly) + 9 tRNA(his) + 12 tRNA(ile) + 39 tRNA(leu) + 18 tRNA(lys) + 8 tRNA(met) + 20 tRNA(phe) + 15 tRNA(pro) + 31 tRNA(ser) + 25 tRNA(thr) + 7 tRNA(trp) + 13 tRNA(tyr) + 28 tRNA(val) | cytosol | - | - | 10395894, 10721716, 15489334, 8602861, 8661012
HMR_5173 | 1404 ATP + 28 glycyl-tRNA(gly) + 1405 H2O + 31 L-alanyl-tRNA(ala) + 19 L-arginyl-tRNA(arg) + 19 L-asparaginyl-tRNA(asn) + 27 L-aspartyl-tRNA(asp) + 19 L-cysteinyl-tRNA(cys) + 16 L-glutaminyl-tRNA(gln) + 34 L-glutamyl-tRNA(glu) + 13 L-histidyl-tRNA(his) + 29 L-isoleucyl-tRNA(ile) + 47 L-leucyl-tRNA(leu) + 33 L-lysyl-tRNA(lys) + 15 L-methionyl-tRNA(met) + 22 L-phenylalanyl-tRNA(phe) + 20 L-prolyl-tRNA(pro) + 37 L-seryl-tRNA(ser) + 18 L-threonyl-tRNA(thr) + 14 L-tyrosyl-tRNA(tyr) + 27 L-valyl-tRNA(val) → 1404 ADP + 1863 H+ + 1404 Pi + PPARA + 31 tRNA(ala) + 19 tRNA(arg) + 19 tRNA(asn) + 27 tRNA(asp) + 19 tRNA(cys) + 16 tRNA(gln) + 34 tRNA(glu) + 28 tRNA(gly) + 13 tRNA(his) + 29 tRNA(ile) + 47 tRNA(leu) + 33 tRNA(lys) + 15 tRNA(met) + 22 tRNA(phe) + 20 tRNA(pro) + 37 tRNA(ser) + 18 tRNA(thr) + 14 tRNA(tyr) + 27 tRNA(val) | cytosol | - | - | -
HMR_5174 | 1425 ATP + 32 glycyl-tRNA(gly) + 1426 H2O + 34 L-alanyl-tRNA(ala) + 22 L-arginyl-tRNA(arg) + 20 L-asparaginyl-tRNA(asn) + 22 L-aspartyl-tRNA(asp) + 10 L-cysteinyl-tRNA(cys) + 13 L-glutaminyl-tRNA(gln) + 31 L-glutamyl-tRNA(glu) + 16 L-histidyl-tRNA(his) + 25 L-isoleucyl-tRNA(ile) + 38 L-leucyl-tRNA(leu) + 35 L-lysyl-tRNA(lys) + 7 L-methionyl-tRNA(met) + 21 L-phenylalanyl-tRNA(phe) + 20 L-prolyl-tRNA(pro) + 43 L-seryl-tRNA(ser) + 25 L-threonyl-tRNA(thr) + 9 L-tryptophanyl-tRNA(trp) + 17 L-tyrosyl-tRNA(tyr) + 35 L-valyl-tRNA(val) → 1425 ADP + 1904 H+ + LPL + 1425 Pi + 34 tRNA(ala) + 22 tRNA(arg) + 20 tRNA(asn) + 22 tRNA(asp) + 10 tRNA(cys) + 13 tRNA(gln) + 31 tRNA(glu) + 32 tRNA(gly) + 16 tRNA(his) + 25 tRNA(ile) + 38 tRNA(leu) + 35 tRNA(lys) + 7 tRNA(met) + 21 tRNA(phe) + 20 tRNA(pro) + 43 tRNA(ser) + 25 tRNA(thr) + 9 tRNA(trp) + 17 tRNA(tyr) + 35 tRNA(val) | cytosol | - | - | -
PROTEIN BS | 0.6 alanine + 0.377 arginine + 0.2881 asparagine + 0.359 aspartate + 0.145 cysteine + 0.386 glutamate + 0.322 glutamine + 0.538 glycine + 0.143 histidine + 0.324 isoleucine + 0.564 leucine + 0.57 lysine + 0.138 methionine + 0.219 phenylalanine + 0.313 proline + 0.43 serine + 0.386 threonine + 0.044 tryptophan + 0.182 tyrosine + 0.416 valine → [protein] | cytosol | - | - | -

Subsystem: Protein assembly